Path2Models BMID000000141901: Reactions with no subsystem (part 8 of 8)
Organism: Cupriavidus pinatubonensis (strain JMP134 / LMG 1197)
972 reactions and 1063 genes.

835. MNXR37344_i, EC 3.1.3.25
   H2O + myo-inositol monophosphate <=> myo-inositol + phosphate  (intracellular)
   Genes: MetaCyc_GIW3_1123_MONOMER

836. MNXR58022_i, EC 3.1.3.25
   H2O + 1D-myo-inositol 6-phosphate(2-) <=> myo-inositol + phosphate  (intracellular)

837. MNXR62244_i, EC 3.1.3.25
   myo-inositol + phosphate <=> 1D-myo-inositol (5)-monophosphate + H2O  (intracellular)

838. D-arabinose-5-phosphate aldose-ketose-isomerase (MNXR300_i), EC 5.3.1.13
   D-arabinose 5-phosphate <=> D-ribulose 5-phosphate(2-)  (intracellular)
   Genes: MetaCyc_GIW3_361_MONOMER
   KEGG R01530

839. MNXR4586_i, EC 2.7.1.16, 2.7.1.47
   H(+) + D-ribulose 5-phosphate(2-) + ADP <=> ATP + D-ribulose  (intracellular)
   Genes: MetaCyc_GIW3_2246_MONOMER

840. MNXR24139_i, EC 3.2.2.23
   an AP(apurinic or apyrimidinic) site created by glycosylic bond cleavage <=> a damaged DNA (purine or pyrimidine)  (intracellular)
   Genes: MetaCyc_GIW3_348_MONOMER

841. MNXR62606_i, EC 3.1.1.29
   H2O + Asn-tRNA(Asn) <=> 2 H(+) + L-asparagine zwitterion + tRNA(Asn)  (intracellular)
   Genes: MetaCyc_GIW3_341_MONOMER

842. MNXR20571_i, EC 5.1.3.8
   an N-acyl-D-mannosamine <=> an N-acyl-D-glucosamine  (intracellular)
   Genes: MetaCyc_GIW3_4380_MONOMER

843. MNXR9339_i, EC 3.1.3.73
   H2O + adenosylcobalamin 5'-phosphate <=> adenosylcobalamin + phosphate  (intracellular)

844. RXN-14006
   S-methyl-5-thio-D-ribulose 1-phosphate(2-) <=> 1-methylthio-xylulose 5-phosphate: C6H11O7PS  (intracellular)

845. MNXR37313_i
   beta-D-glucose 1-phosphate(2-) <=> alpha-D-glucose 1-phosphate(2-)  (intracellular)

846. D-Glucose-1-phosphate phosphohydrolase (MNXR33042_i), EC 3.1.3.10
   H2O + alpha-D-glucose 1-phosphate(2-) <=> D-glucopyranose + phosphate  (intracellular)
   KEGG R00304

847. MNXR62565_i, EC 3.2.1.-
   starch + H2O <=> D-glucopyranose + linear maltodextrin + beta-maltose  (intracellular)
   Genes: MetaCyc_GIW3_4303_MONOMER or MetaCyc_GIW3_4304_MONOMER or MetaCyc_GIW3_4309_MONOMER or MetaCyc_GIW3_4310_MONOMER

848. MNXR61690_i, EC 3.2.1.141
   alpha,alpha-trehalose + linear maltodextrin <=> a maltooligosyl-trehalose  (intracellular)
   Genes: MetaCyc_GIW3_4303_MONOMER or MetaCyc_GIW3_4304_MONOMER or MetaCyc_GIW3_4309_MONOMER or MetaCyc_GIW3_4310_MONOMER

849. MNXR61837_i, EC 5.4.99.15
   linear maltodextrin <=> a maltooligosyl-trehalose  (intracellular)
   Genes: MetaCyc_GIW3_4310_MONOMER

850. 1,4-alpha-D-Glucan:orthophosphate alpha-D-glucosyltransferase (MNXR59286_i), EC 2.4.1.1
   linear maltodextrin + phosphate <=> linear maltodextrin + alpha-D-glucose 1-phosphate(2-)  (intracellular)
   Genes: MetaCyc_GIW3_354_MONOMER or MetaCyc_GIW3_4308_MONOMER
   KEGG R01821, R06050

851. MNXR62566_i, EC 2.4.1.25
   linear maltodextrin + alpha-D-glucose <=> linear maltodextrin + beta-maltose  (intracellular)
   Genes: MetaCyc_GIW3_4307_MONOMER

852. MNXR63227_i, EC 3.2.1.68
   H2O + glycogen <=> linear maltodextrin  (intracellular)
   Genes: MetaCyc_GIW3_4306_MONOMER

853. MNXR61672_i, EC 3.2.1.1
   starch + H2O <=> glucose + beta-maltose  (intracellular)
   Genes: MetaCyc_GIW3_4303_MONOMER or MetaCyc_GIW3_4304_MONOMER or MetaCyc_GIW3_4309_MONOMER or MetaCyc_GIW3_4310_MONOMER

854. MNXR39720_i, EC 3.2.1.20
   H2O + alpha-maltotriose <=> beta-maltose + alpha-D-glucose  (intracellular)
   Genes: MetaCyc_GIW3_4304_MONOMER

855. MNXR39730_i, EC 2.4.1.25
   beta-D-glucose + alpha-maltotetraose <=> alpha-maltotriose + beta-maltose  (intracellular)
   Genes: MetaCyc_GIW3_4307_MONOMER

856. MNXR39737_i, EC 2.4.1.1
   alpha-maltotriose + alpha-D-glucose 1-phosphate(2-) <=> alpha-maltotetraose + phosphate  (intracellular)
   Genes: MetaCyc_GIW3_354_MONOMER or MetaCyc_GIW3_4308_MONOMER

857. MNXR63884_i, EC 3.2.1.33
   H2O + limit dextrin <=> alpha-maltotetraose + a debranched limit dextrin  (intracellular)
   Genes: MetaCyc_GIW3_696_MONOMER

858. MNXR19762_i, EC 3.2.1.33
   beta-D-glucose + a debranched limit dextrin <=> a limit dextrin with short branches + H2O  (intracellular)
   Genes: MetaCyc_GIW3_696_MONOMER

859. MNXR63669_i, EC 2.4.1.25
   limit dextrin <=> a limit dextrin with short branches  (intracellular)
   Genes: MetaCyc_GIW3_4307_MONOMER

860. MNXR37839_i, EC 2.4.1.1
   alpha-D-glucose 1-phosphate(2-) <=> a debranched limit dextrin + phosphate  (intracellular)
   Genes: MetaCyc_GIW3_354_MONOMER or MetaCyc_GIW3_4308_MONOMER

861. MNXR37145_i, EC 2.4.1.1
   alpha-maltotetraose + alpha-D-glucose 1-phosphate(2-) <=> glycogen + phosphate  (intracellular)
   Genes: MetaCyc_GIW3_354_MONOMER or MetaCyc_GIW3_4308_MONOMER

862. MNXR61973_i, EC 2.4.1.1
   limit dextrin + alpha-D-glucose 1-phosphate(2-) <=> glycogen + phosphate  (intracellular)
   Genes: MetaCyc_GIW3_354_MONOMER or MetaCyc_GIW3_4308_MONOMER

863. MNXR22897_i, EC 2.4.1.18
   glycogen <=> a glucosylated glycogenin  (intracellular)
   Genes: MetaCyc_GIW3_4305_MONOMER

864. MNXR61970_i, EC 2.4.1.18
   alpha-D-glucose <=> glycogen  (intracellular)
   Genes: MetaCyc_GIW3_4305_MONOMER

865. MNXR62592_i, EC 2.4.1.25
   alpha-maltotriose + glucan <=> D-glucopyranose + glucan  (intracellular)
   Genes: MetaCyc_GIW3_4307_MONOMER

866. MNXR61734_i, EC 3.2.1.1, 3.2.1.98
   H2O + alpha-D-glucose <=> alpha-maltohexaose + alpha-D-glucose  (intracellular)
   Genes: MetaCyc_GIW3_4303_MONOMER or MetaCyc_GIW3_4304_MONOMER or MetaCyc_GIW3_4309_MONOMER or MetaCyc_GIW3_4310_MONOMER

867. MNXR61869_i, EC 3.2.1.1
   H2O + alpha-D-glucose <=> alpha-maltopentaose + alpha-D-glucose  (intracellular)
   Genes: MetaCyc_GIW3_4303_MONOMER or MetaCyc_GIW3_4304_MONOMER or MetaCyc_GIW3_4309_MONOMER or MetaCyc_GIW3_4310_MONOMER

868. MNXR14470_i, EC 3.2.1.-, 3.2.1.20, 3.2.1.3
   H2O + nigerose <=> 2 alpha-D-glucose  (intracellular)
   Genes: MetaCyc_GIW3_5440_MONOMER or MetaCyc_GIW3_2456_MONOMER

869. MNXR63885_i, EC 2.4.1.1
   phosphate + alpha-D-glucose <=> alpha-D-glucose 1-phosphate(2-) + alpha-D-glucose  (intracellular)
   Genes: MetaCyc_GIW3_354_MONOMER or MetaCyc_GIW3_4308_MONOMER

870. MNXR22483_i, EC 2.4.1.25
   a long-linear glucan + alpha-D-glucose <=> a short glucan  (intracellular)
   Genes: MetaCyc_GIW3_4307_MONOMER

871. MNXR22480_i, EC 3.2.1.1
   H2O + a long-linear glucan <=> a short glucan  (intracellular)
   Genes: MetaCyc_GIW3_4303_MONOMER or MetaCyc_GIW3_4304_MONOMER or MetaCyc_GIW3_4309_MONOMER or MetaCyc_GIW3_4310_MONOMER

872. MNXR63373_i, EC 2.4.1.18
   alpha-D-glucose <=> starch  (intracellular)
   Genes: MetaCyc_GIW3_4305_MONOMER

873. MNXR22478_i, EC 3.2.1.1
   starch + H2O <=> a large-branched glucan  (intracellular)
   Genes: MetaCyc_GIW3_4303_MONOMER or MetaCyc_GIW3_4304_MONOMER or MetaCyc_GIW3_4309_MONOMER or MetaCyc_GIW3_4310_MONOMER

874. MNXR37629_i, EC 2.4.1.1
   a long-linear glucan + phosphate <=> a long-linear glucan + alpha-D-glucose 1-phosphate(2-)  (intracellular)
   Genes: MetaCyc_GIW3_354_MONOMER or MetaCyc_GIW3_4308_MONOMER

875. MNXR37560_i, EC 2.4.1.1
   a linear malto-oligosaccharide + phosphate <=> a linear malto-oligosaccharide + alpha-D-glucose 1-phosphate(2-)  (intracellular)
   Genes: MetaCyc_GIW3_354_MONOMER or MetaCyc_GIW3_4308_MONOMER

876. MNXR20373_i, EC 2.7.1.6
   H(+) + alpha-D-galactose 1-phosphate(2-) + ADP <=> ATP + alpha-D-galactose  (intracellular)

877. MNXR8754_i, EC 5.1.3.3, 5.1.3.-
   beta-D-galactose <=> alpha-D-galactose  (intracellular)
   Genes: MetaCyc_GIW3_766_MONOMER

878. MNXR20632_i, EC 2.7.11.5
   a phosphorylated isocitrate dehydrogenase + ADP <=> an isocitrate dehydrogenase + ATP  (intracellular)
   Genes: MetaCyc_GIW3_136_MONOMER

879. MNXR26369_i, EC 6.3.2.10
   H(+) + UDP-N-acetylmuramoyl-L-alanyl-gamma-D-glutamyl-L-lysyl-D-alanyl-D-alanine(3-) + ADP + phosphate <=> ATP + D-alanyl-D-alanine + UDP-N-acetylmuramoyl-L-alanyl-D-gamma-glutamyl-L-lysine(3-)  (intracellular)
   Genes: MetaCyc_GIW3_3031_MONOMER

880. MNXR10991_i, EC 3.5.2.2
   H(+) + N-carbamoylglycine <=> hydantoin + H2O  (intracellular)
   Genes: MetaCyc_GIW3_45_MONOMER

881. MNXR55552_i, EC 2.7.6.5
   H(+) + guanosine 3',5'-bis(diphosphate) + AMP <=> ATP + GDP(2-)  (intracellular)
   Genes: MetaCyc_GIW3_1283_MONOMER or MetaCyc_GIW3_2514_MONOMER

882. MNXR63988_i, EC 1.17.4.-
   H2O + dGDP + an oxidized NrdH glutaredoxin-like protein <=> GDP(2-) + a reduced NrdH glutaredoxin-like protein  (intracellular)

883. MNXR63987_i, EC 1.17.4.-
   H2O + dADP + an oxidized NrdH glutaredoxin-like protein <=> ADP + a reduced NrdH glutaredoxin-like protein  (intracellular)

884. MNXR62119_i, EC 1.17.4.-
   CDP + an oxidized NrdH glutaredoxin-like protein <=> H2O + dCDP + a reduced NrdH glutaredoxin-like protein  (intracellular)

885. MNXR63986_i, EC 1.17.4.-
   UDP + a reduced NrdH glutaredoxin-like protein <=> H2O + dUDP + an oxidized NrdH glutaredoxin-like protein  (intracellular)

886. MNXR61591_i, EC 2.4.1.83
   H(+) + a dolichyl phosphate + GDP-alpha-D-mannose <=> GDP(2-) + a dolichyl β-D-mannosyl phosphate  (intracellular)
   Genes: MetaCyc_GIW3_732_MONOMER

887. MNXR24194_i, EC 5.99.1.-
   a DNA segment <=> a DNA segment in reverse orientation  (intracellular)
   Genes: MetaCyc_GIW3_5422_MONOMER or MetaCyc_GIW3_5679_MONOMER or MetaCyc_GIW3_531_MONOMER or MetaCyc_GIW3_3374_MONOMER

888. MNXR62097_i
   H(+) + AMP + cyclohexane-1-carboxyl-CoA + 2 phosphate <=> CoA + H2O + ATP + cyclohexanecarboxylate  (intracellular)
   Genes: MetaCyc_GIW3_3992_MONOMER

889. MNXR63871_i
   ADP + single-stranded DNA + phosphate <=> a supercoiled duplex DNA + ATP  (intracellular)
   Genes: MetaCyc_GIW3_4623_MONOMER or MetaCyc_GIW3_284_MONOMER or MetaCyc_GIW3_520_MONOMER or MetaCyc_GIW3_870_MONOMER or MetaCyc_GIW3_906_MONOMER or MetaCyc_GIW3_926_MONOMER or MetaCyc_GIW3_1356_MONOMER or MetaCyc_GIW3_1873_MONOMER or MetaCyc_GIW3_2023_MONOMER or MetaCyc_GIW3_2853_MONOMER or MetaCyc_GIW3_3240_MONOMER

890. MNXR62800_i
   theophylline <=> 1,3-dimethyluric acid  (intracellular)

891. MNXR62801_i
   3-methylxanthine <=> 3-methylurate  (intracellular)

892. MNXR62802_i
   1-methyluric acid <=> 1-methyl-7H-xanthine  (intracellular)

893. MNXR62919_i, EC 3.1.3.27
   H2O + phosphatidylglycerophosphate (1-octadecenoyl(9Z), 2-palmitoyl) <=> phosphate + 1-18:1-2-16:0-phosphatidylglycerol  (intracellular)

894. MNXR48354_i, EC 5.4.99.12
   a tRNA pseudouridine38-40 <=> a tRNA uridine38-40  (intracellular)
   Genes: MetaCyc_GIW3_2347_MONOMER

895. MNXR61487_i, EC 2.1.1.63
   a DNA containing 6-O-methylguanine + peptidyl-cysteine <=> DNA (without 6-O-methylguanine) + a protein-S-methyl-L-cysteine  (intracellular)
   Genes: MetaCyc_GIW3_4810_MONOMER or MetaCyc_GIW3_5391_MONOMER

896. (2S)-2-Methylacyl-CoA 2-epimerase (MNXR48726_i), EC 5.1.99.4
   (2R)-2-methylacyl-CoA <=> (2S)-2-methylacyl-CoA  (intracellular)
   Genes: MetaCyc_GIW3_5383_MONOMER
   KEGG R04729

897. MNXR56026_i, EC 6.3.2.-
   H(+) + UDP-N-acetylmuramoyl-L-alanyl-D-gamma-glutamyl-meso-2,6-diaminoheptanedioate(4-) + ADP + phosphate <=> ATP + UDP-N-acetyl-alpha-D-muramate + L-Ala-D-Glu-meso-A2pm  (intracellular)
   Genes: MetaCyc_GIW3_2908_MONOMER

898. MNXR24683_i, EC 5.3.3.1
   17alpha-hydroxyprogesterone <=> 17alpha-hydroxypregn-5-ene-3,20-dione  (intracellular)
   Genes: MetaCyc_GIW3_1531_MONOMER

899. beta-Lactamhydrolase (MNXR37040_i), EC 3.5.2.6
   beta-lactam + H2O <=> a substituted β-amino acid  (intracellular)
   Genes: MetaCyc_GIW3_6135_MONOMER or MetaCyc_GIW3_3927_MONOMER or MetaCyc_GIW3_4725_MONOMER or MetaCyc_GIW3_47_MONOMER or MetaCyc_GIW3_1701_MONOMER
   KEGG R03743

900. MNXR22368_i, EC 5.3.3.1
   3-oxo-24-ethyl-cholest-5-ene <=> 3-oxo-24-ethyl-cholest-4-ene  (intracellular)
   Genes: MetaCyc_GIW3_1531_MONOMER

901. MNXR24324_i, EC 3.1.13.1
   AMP + RNase II substrate with no poly-A tail <=> RNase II poly-A substrate mRNA  (intracellular)
   Genes: MetaCyc_GIW3_2904_MONOMER

902. MNXR22310_i, EC 5.3.3.1
   cholest-4-en-3-one <=> cholest-5-en-3-one  (intracellular)
   Genes: MetaCyc_GIW3_1531_MONOMER

903. MNXR64183_i, EC 5.3.3.1
   3-oxo-Delta(4)-steroid <=> a 3-oxo-δ5-steroid  (intracellular)
   Genes: MetaCyc_GIW3_1531_MONOMER

904. MNXR20312_i
   a protein with oxidized disulfide bonds <=> a protein with reduced sulfide groups  (intracellular)
   Genes: MetaCyc_GIW3_6140_MONOMER or MetaCyc_GIW3_6147_MONOMER or MetaCyc_GIW3_4523_MONOMER or MetaCyc_GIW3_4799_MONOMER or MetaCyc_GIW3_129_MONOMER or MetaCyc_GIW3_141_MONOMER or MetaCyc_GIW3_1622_MONOMER or MetaCyc_GIW3_1969_MONOMER or MetaCyc_GIW3_2175_MONOMER or MetaCyc_GIW3_2876_MONOMER

905. MNXR20621_i, EC 1.11.1.7
   2 H2O + 2 a phenoxyl radical of a phenolic donor <=> a phenolic donor + hydrogen peroxide  (intracellular)
   Genes: MetaCyc_GIW3_5061_MONOMER

906. MNXR62032_i, EC 5.1.99.1
   (S)-methylmalonyl-CoA <=> (R)-methylmalonyl-CoA  (intracellular)

907. MNXR36219_i, EC 2.7.1.145
   2'-deoxynucleoside 5'-phosphate (0) + ADP <=> ATP + deoxyribonucleoside  (intracellular)
   Genes: MetaCyc_GIW3_2826_MONOMER

908. MNXR37417_i, EC 2.7.1.4
   H(+) + ADP + beta-D-fructofuranose 6-phosphate(2-) <=> keto-D-fructose + ATP  (intracellular)
   Genes: MetaCyc_GIW3_1665_MONOMER

909. MNXR9193_i, EC 5.4.99.28
   a tRNA pseudouridine32 <=> a tRNA uridine32  (intracellular)
   Genes: MetaCyc_GIW3_1358_MONOMER

910. MNXR9197_i, EC 5.4.99.20
   a 23S rRNA pseudouridine2457 <=> a 23S rRNA uridine2457  (intracellular)
   Genes: MetaCyc_GIW3_1358_MONOMER

911. MNXR63890_i, EC 3.2.1.52
   N-acetyl-beta-D-glucosamine + 1,6-anhydro-N-acetyl-beta-muramate <=> N-acetyl-β-D-glucosamine(anhydrous)-N-acetylmuramate + H2O  (intracellular)
   Genes: MetaCyc_GIW3_2285_MONOMER

912. MNXR24228_i, EC 3.5.1.28
   GlcNAc-1,6-anhMurNAc-L-Ala-γ-D-Glu-DAP-D-Ala + H2O <=> N-acetyl-β-D-glucosamine(anhydrous)-N-acetylmuramate + L-alanyl-gamma-D-glutamyl-meso-diaminopimelate-D-alanine  (intracellular)
   Genes: MetaCyc_GIW3_2989_MONOMER or MetaCyc_GIW3_588_MONOMER

913. MNXR9198_i, EC 5.4.99.21
   a 23S rRNA pseudouridine2604 <=> a uridine2604 in 23S rRNA  (intracellular)
   Genes: MetaCyc_GIW3_1358_MONOMER

914. MNXR62415_i, EC 3.2.1.52
   H2O + an N-acetyl-D-galactosalaminyl-[glycoprotein] <=> Polysaccharide + N-acetyl-beta-D-galactosamine  (intracellular)
   Genes: MetaCyc_GIW3_2285_MONOMER

915. 4-hydroxy-3-methoxycinnamoyl-sugar hydrolase (MNXR60385_i), EC 3.1.1.73
   2 H(+) + Polysaccharide + ferulate <=> feruloyl-polysaccharide + H2O  (intracellular)
   Genes: MetaCyc_GIW3_4949_MONOMER
   KEGG R07292

916. MNXR21744_i, EC 5.4.99.23
   a 23S rRNA pseudouridine1911/1915/1917 <=> a 23S rRNA uridine1911/1915/1917  (intracellular)
   Genes: MetaCyc_GIW3_1358_MONOMER

917. MNXR62645_i, EC 3.2.1.52
   H2O + beta-D-GlcpNAc-(1->4)-beta-D-GlcpNAc-(1->4)-beta-D-GlcpNAc <=> N-acetyl-D-glucosamine + N,N'-diacetylchitobiose  (intracellular)
   Genes: MetaCyc_GIW3_2285_MONOMER

918. MNXR61712_i, EC 3.2.1.52
   an N-acetyl-β-D-hexosaminide + H2O <=> an N-acetyl-β-D-hexosamine + A  (intracellular)
   Genes: MetaCyc_GIW3_2285_MONOMER

919. MNXR24217_i, EC 3.2.1.-
   a peptidoglycan polymer <=> a peptidoglycan polymer with GlcNAc end + a peptidoglycan polymer with 1,6-anhydromuropeptide end  (intracellular)
   Genes: MetaCyc_GIW3_2600_MONOMER

920. MNXR61838_i, EC 5.99.1.3
   ATP + double-stranded DNA <=> a negatively supercoiled DNA + ADP + phosphate  (intracellular)
   Genes: MetaCyc_GIW3_3_MONOMER or MetaCyc_GIW3_2395_MONOMER or MetaCyc_GIW3_2397_MONOMER or MetaCyc_GIW3_2622_MONOMER

921. MNXR20040_i, EC 5.99.1.2
   a negatively supercoiled DNA <=> a relaxed DNA  (intracellular)
   Genes: MetaCyc_GIW3_3478_MONOMER or MetaCyc_GIW3_6609_MONOMER

922. 3-Hydroxy-2-methylpropanoyl-CoA hydrolase (MNXR5724_i), EC 3.1.2.4
   H(+) + CoA + 3-hydroxy-2-isobutyrate <=> 3-hydroxy-2-methylpropanoyl-CoA(4-) + H2O  (intracellular)
   Genes: MetaCyc_GIW3_2041_MONOMER
   KEGG R03352

923. MNXR62029_i, EC 4.2.1.17
   H2O + methylacrylyl-CoA <=> 3-hydroxy-2-methylpropanoyl-CoA(4-)  (intracellular)
   Genes: MetaCyc_GIW3_6562_MONOMER or MetaCyc_GIW3_5972_MONOMER or MetaCyc_GIW3_6034_MONOMER or MetaCyc_GIW3_6123_MONOMER or MetaCyc_GIW3_6371_MONOMER or MetaCyc_GIW3_4337_MONOMER or MetaCyc_GIW3_4537_MONOMER or MetaCyc_GIW3_4856_MONOMER or MetaCyc_GIW3_651_MONOMER or MetaCyc_GIW3_1926_MONOMER or MetaCyc_GIW3_3141_MONOMER or MetaCyc_GIW3_3620_MONOMER or MetaCyc_GIW3_3677_MONOMER or MetaCyc_GIW3_3782_MONOMER or MetaCyc_GIW3_4336_MONOMER or MetaCyc_GIW3_4602_MONOMER or MetaCyc_GIW3_4625_MONOMER or MetaCyc_GIW3_4629_MONOMER or MetaCyc_GIW3_4636_MONOMER or MetaCyc_GIW3_4673_MONOMER or MetaCyc_GIW3_4874_MONOMER or MetaCyc_GIW3_4946_MONOMER or MetaCyc_GIW3_5322_MONOMER or MetaCyc_GIW3_5360_MONOMER or MetaCyc_GIW3_110_MONOMER or MetaCyc_GIW3_452_MONOMER or MetaCyc_GIW3_1017_MONOMER or MetaCyc_GIW3_1339_MONOMER or MetaCyc_GIW3_1481_MONOMER or MetaCyc_GIW3_1577_MONOMER or MetaCyc_GIW3_1579_MONOMER or MetaCyc_GIW3_1684_MONOMER or MetaCyc_GIW3_1688_MONOMER or MetaCyc_GIW3_1842_MONOMER or MetaCyc_GIW3_1924_MONOMER or MetaCyc_GIW3_2041_MONOMER or MetaCyc_GIW3_2214_MONOMER or MetaCyc_GIW3_2598_MONOMER or MetaCyc_GIW3_2954_MONOMER or MetaCyc_GIW3_3063_MONOMER or MetaCyc_GIW3_3068_MONOMER or MetaCyc_GIW3_3346_MONOMER or MetaCyc_GIW3_3348_MONOMER or MetaCyc_GIW3_6192_MONOMER or MetaCyc_GIW3_6341_MONOMER or MetaCyc_GIW3_6385_MONOMER

924. MNXR20475_i, EC 2.7.1.95
   H(+) + a kanamycin-3-phosphate + ADP <=> kanamycins + ATP  (intracellular)
   Genes: MetaCyc_GIW3_6453_MONOMER or MetaCyc_GIW3_6491_MONOMER or MetaCyc_GIW3_3586_MONOMER or MetaCyc_GIW3_5364_MONOMER or MetaCyc_GIW3_5803_MONOMER or MetaCyc_GIW3_499_MONOMER or MetaCyc_GIW3_1015_MONOMER

925. MNXR63859_i, EC 3.1.11.5
   double-stranded DNA <=> a 5'-phosphooligonucleotide  (intracellular)
   Genes: MetaCyc_GIW3_2138_MONOMER or MetaCyc_GIW3_2139_MONOMER

926. RXN-14026
   CMP + H2O <=> cytidine + phosphate  (intracellular)
   Genes: MetaCyc_GIW3_2121_MONOMER

927. MNXR21745_i, EC 5.4.99.24
   a 23S rRNA pseudouridine955/2504/2580 <=> a 23S rRNA uridine955/2504/2580  (intracellular)
   Genes: MetaCyc_GIW3_1358_MONOMER or MetaCyc_GIW3_2312_MONOMER

928. MNXR63873_i, EC 2.7.7.-
   single-stranded DNA <=> a short RNA Segment  (intracellular)
   Genes: MetaCyc_GIW3_893_MONOMER

929. MNXR2850_i, EC 5.3.1.12
   D-galacturonate <=> D-tagaturonate  (intracellular)

930. MNXR24206_i, EC 2.7.7.-
   an insertion sequence element IS30 <=> an insertion sequence IS30 with integrated transposon  (intracellular)
   Genes: MetaCyc_GIW3_158_MONOMER or MetaCyc_GIW3_572_MONOMER or MetaCyc_GIW3_642_MONOMER or MetaCyc_GIW3_2233_MONOMER

931. benzoyl-CoA:benzyl alcohol O-benzoyltransferase (MNXR9281_i), EC 2.3.1.196
   CoA + benzyl benzoate <=> benzoyl-CoA + benzyl alcohol  (intracellular)
   KEGG R09528

932. MNXR9766_i, EC 3.1.2.23
   H2O + benzoyl-CoA <=> H(+) + CoA + benzoate  (intracellular)

933. MNXR21353_i
   H2O + benzyl benzoate <=> H(+) + benzoate + benzyl alcohol  (intracellular)

934. MNXR22022_i, EC 3.1.1.1
   H2O + benzyl-6-hydroxy-2-cyclohexene-on-oyl <=> H(+) + benzyl alcohol + 6-hydroxy-2-cyclohexen-one-carboxylate  (intracellular)
   Genes: MetaCyc_GIW3_4249_MONOMER or MetaCyc_GIW3_4771_MONOMER or MetaCyc_GIW3_4075_MONOMER or MetaCyc_GIW3_4373_MONOMER

935. MNXR22021_i, EC 3.1.1.1
   H2O + salicyl-6-hydroxy-2-cyclohexene-on-oyl <=> H(+) + salicyl alcohol + 6-hydroxy-2-cyclohexen-one-carboxylate  (intracellular)
   Genes: MetaCyc_GIW3_4249_MONOMER or MetaCyc_GIW3_4771_MONOMER or MetaCyc_GIW3_4075_MONOMER or MetaCyc_GIW3_4373_MONOMER

936. N-(6-aminohexanoyl)-6-aminohexanoate amidohydrolase (MNXR587_i), EC 3.5.1.46
   H2O + N-(6-aminohexanoyl)-6-aminohexanoic acid zwitterion <=> 2 6-aminohexanoic acid zwitterion  (intracellular)
   Genes: MetaCyc_GIW3_4497_MONOMER or MetaCyc_GIW3_1428_MONOMER
   KEGG R00059

937. MNXR9196_i, EC 5.4.99.19
   a 16S rRNA pseudouridine516 <=> a 16S rRNA uridine516  (intracellular)
   Genes: MetaCyc_GIW3_708_MONOMER

938. MNXR9199_i, EC 5.4.99.22
   a pseudouridine2605 in 23S rRNA <=> a 23S rRNA uridine2605  (intracellular)
   Genes: MetaCyc_GIW3_1358_MONOMER or MetaCyc_GIW3_2053_MONOMER

939. MNXR12826_i, EC 3.4.17.11
   H2O + folate <=> 4-\{[(2-amino-4-hydroxypteridin-6-yl)methyl]amino\}benzoate + glutamate(1-)  (intracellular)
   Genes: MetaCyc_GIW3_4445_MONOMER

940. MNXR19906_i, EC 3.4.21.88
   cleaved repressor LexA <=> repressor LexA  (intracellular)
   Genes: MetaCyc_GIW3_2029_MONOMER

941. MNXR20666_i, EC 3.1.3.48
   H2O + a protein-L-tyrosine phosphate <=> a [protein]-L-tyrosine + phosphate  (intracellular)
   Genes: MetaCyc_GIW3_4089_MONOMER or MetaCyc_GIW3_5446_MONOMER or MetaCyc_GIW3_628_MONOMER

942. MNXR19561_i, EC 2.7.10.1, 2.7.10.2
   H(+) + ADP + a protein-L-tyrosine phosphate <=> ATP + a [protein]-L-tyrosine  (intracellular)
   Genes: MetaCyc_GIW3_5436_MONOMER

943. MNXR56429_i, EC 3.1.3.3
   H(+) + serine zwitterion + phosphate <=> H(+) + O-phosphonatooxyserine(2-) + H2O  (intracellular)
   Genes: MetaCyc_GIW3_1371_MONOMER

944. MNXR20822_i, EC 2.3.1.-
   a (R)-3-hydroxycerotoyl-[acp] <=> a trans-hexacos-2-enoyl-[acp] + H2O  (intracellular)

945. MNXR61951_i, EC 2.4.1.-
   H(+) + dTDP + alpha-D-FucNAc4-(1->4)-beta-D-ManNAcA-(1->4)-D-GlcNAc-undecaprenyl diphosphate <=> beta-D-ManNAcA-(1->4)-alpha-D-GlcNAc-1-diphospho-ditrans,octacis-undecaprenol + dTDP-4-acetamido-4,6-dideoxy-D-galactose  (intracellular)

946. ATP:1,6-anhydro-N-acetylmuramate 6-phosphotransferase (MNXR726_i), EC 2.7.1.170
   H2O + 1,6-anhydro-N-acetyl-beta-muramate + ATP <=> H(+) + N-acetyl-beta-muramate 6-phosphate + ADP  (intracellular)
   Genes: MetaCyc_GIW3_477_MONOMER
   KEGG R09640

947. MNXR61653_i, EC 3.1.26.11
   H2O + a tRNA precursor <=> mature tRNA + a single-stranded oligoribonucleotide  (intracellular)
   Genes: MetaCyc_GIW3_1184_MONOMER

948. MNXR62226_i, EC 4.1.2.25
   glycolaldehyde + 2-amino-6-(hydroxymethyl)-7,8-dihydropteridin-4-ol <=> 7,8-dihydromonapterin  (intracellular)
   Genes: MetaCyc_GIW3_4902_MONOMER or MetaCyc_GIW3_226_MONOMER

949. MNXR2316_i, EC 6.3.3.2
   (6R)-5,10-methenyltetrahydrofolate + ADP + phosphate <=> (6S)-5-formyltetrahydrofolate(2-) + ATP  (intracellular)
   Genes: MetaCyc_GIW3_218_MONOMER

950. MNXR24544_i, EC 2.3.1.-
   a (R)-3-hydroxylignoceroyl-[acp] <=> a trans-tetracos-2-enoyl-[acp] + H2O  (intracellular)

951. MNXR24494_i, EC 2.3.1.-
   a (R)-3-hydroxyarachidoyl-[acp] <=> a trans-eicos-2-enoyl-[acp] + H2O  (intracellular)

952. MNXR63918_i, EC 3.1.2.-
   H2O + 3-trans,5-cis-tetradecadienoyl-CoA <=> H(+) + CoA + 3-trans,5-cis-tetradecadienoate  (intracellular)

953. MNXR63919_i
   3-trans,5-cis-tetradecadienoyl-CoA <=> 2-trans,5-cis-tetradecadienoyl-CoA  (intracellular)

954. MNXR24269_i
   H2O + 2-trans,5-cis-tetradecadienoyl-CoA <=> 3-hydroxy-5-cis-tetradecenoyl-CoA  (intracellular)
   Genes: MetaCyc_GIW3_6562_MONOMER or MetaCyc_GIW3_5972_MONOMER or MetaCyc_GIW3_6034_MONOMER or MetaCyc_GIW3_6123_MONOMER or MetaCyc_GIW3_6371_MONOMER or MetaCyc_GIW3_4337_MONOMER or MetaCyc_GIW3_4537_MONOMER or MetaCyc_GIW3_4856_MONOMER or MetaCyc_GIW3_651_MONOMER or MetaCyc_GIW3_1926_MONOMER or MetaCyc_GIW3_3141_MONOMER

955. MNXR49336_i, EC 5.2.1.8
   peptidylproline (ω = 180) <=> peptidylproline (ω = 0)  (intracellular)
   Genes: MetaCyc_GIW3_4983_MONOMER or MetaCyc_GIW3_5083_MONOMER or MetaCyc_GIW3_501_MONOMER or MetaCyc_GIW3_935_MONOMER or MetaCyc_GIW3_1117_MONOMER or MetaCyc_GIW3_1400_MONOMER or MetaCyc_GIW3_1409_MONOMER or MetaCyc_GIW3_2778_MONOMER or MetaCyc_GIW3_2978_MONOMER or MetaCyc_GIW3_833_MONOMER or MetaCyc_GIW3_1127_MONOMER or MetaCyc_GIW3_1128_MONOMER

956. MNXR20037_i, EC 5.3.3.14
   a cis-Δ3-decenoyl-[acp] <=> a trans-Δ2-decenoyl-[acp]  (intracellular)

957. MNXR20028_i, EC 4.2.99.18
   a 3'-terminal unsaturated sugar + a 5'-phosphopolynucleotide <=> a DNA containing abasic site  (intracellular)
   Genes: MetaCyc_GIW3_194_MONOMER or MetaCyc_GIW3_1054_MONOMER

958. MNXR24138_i, EC 4.2.99.18
   a DNA containing a apyrimidinic site <=> a damaged DNA pyrimidine  (intracellular)
   Genes: MetaCyc_GIW3_194_MONOMER or MetaCyc_GIW3_1054_MONOMER

959. MNXR24685_i, EC 5.3.3.1
   progesterone <=> pregn-5-ene-3,20-dione  (intracellular)
   Genes: MetaCyc_GIW3_1531_MONOMER

960. (S)-4-Hydroxymandelate racemase (MNXR15580_i), EC 5.1.2.2
   (S)-4-hydroxymandelate <=> (R)-4-hydroxymandelate  (intracellular)
   Genes: MetaCyc_GIW3_4198_MONOMER or MetaCyc_GIW3_4517_MONOMER or MetaCyc_GIW3_4719_MONOMER or MetaCyc_GIW3_5879_MONOMER
   KEGG R04161

961. MNXR24190_i, EC 6.5.1.-
   a 3' half-tRNA molecule with a hydroxyl on its 5' end <=> a ligated tRNA  (intracellular)
   Genes: MetaCyc_GIW3_5390_MONOMER

962. MNXR61929_i, EC 4.1.99.3
   cyclobutadipyrimidine <=> DNA-Adjacent-Pyrimidines  (intracellular)
   Genes: MetaCyc_GIW3_707_MONOMER

963. MNXR61609_i, EC 2.7.1.156
   H(+) + a purine diphosphate + adenosylcobinamide phosphate(1-) <=> a purine triphosphate + adenosylcobinamide  (intracellular)
   Genes: MetaCyc_GIW3_668_MONOMER

964. MNXR61842_i, EC 6.3.1.10
   H(+) + adenosylcobinamide + ADP + phosphate <=> 1-amino-propan-2-ol + ATP + adenosylcobyrate  (intracellular)
   Genes: MetaCyc_GIW3_667_MONOMER

965. MNXR11325_i, EC 2.7.8.26
   H(+) + GMP(3-) + adenosylcobalamin 5'-phosphate <=> adenosylcobinamide-GDP + alpha-ribazole 5'-phosphate(2-)  (intracellular)
   Genes: MetaCyc_GIW3_663_MONOMER

966. MNXR62102_i, EC 2.5.1.17
   ATP + cob(I)yrinate a,c-diamide <=> adenosylcob(III)yrinate a,c-diamide + triphosphate(4-)  (intracellular)
   Genes: MetaCyc_GIW3_2833_MONOMER or MetaCyc_GIW3_661_MONOMER

967. BIOMASS_REACTION
   glycine + L-tyrosine zwitterion + L-aspartate(1-) + L-lysinium(1+) + L-threonine zwitterion + L-isoleucine zwitterion + L-leucine zwitterion + L-valine zwitterion + L-argininium(1+) + L-asparagine zwitterion + glutamate(1-) + L-glutamine zwitterion + L-proline + L-histidine zwitterion + L-alanine zwitterion + L-serine + L-cysteine zwitterion + L-methionine zwitterion + L-phenylalanine + L-tryptophan zwitterion + AMP + GMP(3-) + CMP + UMP(2-) + dAMP + dGMP(2-) + dCMP(2-) + dTMP + glycogen + ATP => ADP + phosphate + biomass  (biomass)

968. MNXR63593_i, EC 1.11.1.7
   hydrogen peroxide + 2 Betanidin <=> betanidin quinone + 2 H2O + Betanidin  (intracellular)
   Genes: MetaCyc_GIW3_5061_MONOMER

969. MNXR20651_i, EC 2.7.4.1
   ATP + long chain polyphosphate <=> long chain polyphosphate + ADP  (intracellular)
   Genes: MetaCyc_GIW3_5928_MONOMER or MetaCyc_GIW3_2192_MONOMER

970. MNXR62024_i, EC 1.3.8.-
   H(+) + isobutyryl-CoA + FAD <=> H(+) + FADH2 + methylacrylyl-CoA  (intracellular)
   Genes: MetaCyc_GIW3_3621_MONOMER

971. MNXR62052_i, EC 2.4.2.6
   a 2-deoxy-D-ribosyl-base + nucleobase <=> a 2-deoxy-D-ribosyl-base + nucleobase  (intracellular)
   Genes: MetaCyc_GIW3_641_MONOMER

972. MNXR6708_i, EC 5.3.3.10
   (3E)-5-oxopent-3-ene-1,2,5-tricarboxylate <=> (3E)-5-oxopent-3-ene-1,2,5-tricarboxylate  (intracellular)
   Genes: MetaCyc_GIW3_4128_MONOMER or MetaCyc_GIW3_5895_MONOMER or MetaCyc_GIW3_50_MONOMER or MetaCyc_GIW3_333_MONOMER or MetaCyc_GIW3_1144_MONOMER or MetaCyc_GIW3_6015_MONOMER